# RNA processing > pre-mRNA splicing > spliceosome-associated non-snRNP MOS4-associated complex (MAC) > recruitment to spliceosome > arginine methyltransferase (PRMT5/CAU1)

Organism: Sequoiadendron giganteum
Source: MapMan bin assignment (PLAZA 5.0)

Genes assigned to this bin (1):
- SEGI_26514

Identifier: 16.2.5.3.1
Parent bin: RNA processing > pre-mRNA splicing > spliceosome-associated non-snRNP MOS4-associated complex (MAC) > recruitment to spliceosome
